A KEGG organism pathway
Organism: Pseudomonas nunensis (Prokaryotes > Bacteria > other Gammaproteobacteria > Pseudomonas)
Genes are placed on KEGG's reference pathway by orthology. The organism may not use every step.
Only part of this genome's gene assignments is listed here.

Interactions and regulation (reference wiring, genes placed by orthology):
The complex of NK667_29570 [chpC] + NK667_29550 [pilI] + NK667_29560 [pilJ] + NK667_29565 [chpA] activates pilH and pilG by phosphorylation.
crp/NK667_20030 [crp]/NK667_26235 [crp] represses expression of NK667_19270 [flrA].
NK667_04380 [sagS] activates NK667_19215 [hptB] by phosphorylation.
NK667_19215 [hptB] activates NK667_19220 [hsbR] by phosphorylation.
NK667_03275 [two-component system, sensor histidine kinase] activates NK667_19215 [hptB] by phosphorylation.
NK667_14275 [two-component system, sensor histidine kinase] activates NK667_19215 [hptB] by phosphorylation.
NK667_31660 [ladS] activates NK667_03215 [barA].
NK667_03215 [barA] activates uvrY by phosphorylation.
flgM inhibits fliA.
csrA represses expression of tssM group (tssM, tssK, tssA, tssB, tssC, tssG, tssH, NK667_28120 [stp1], NK667_12815 [impL], NK667_13950 [impL], NK667_07695 [hcp], NK667_12860 [hcp], NK667_13980 [hcp], NK667_27285 [hcp]).
NK667_21855 [wspE] activates NK667_21845 [wspR] and NK667_21850 [wspF] by phosphorylation.
NK667_24075 [retS] inhibits NK667_03215 [barA].
3',5'-Cyclic diGMP inhibits NK667_19270 [flrA].

Genes:
trpE (NK667_30510): anthranilate synthase component I [K01657; EC 4.1.3.27]
NK667_30520: aminodeoxychorismate/anthranilate synthase component II [K01658; EC 4.1.3.27]
flgM (NK667_03060): flagellar biosynthesis anti-sigma factor FlgM [K02398]
fliA (NK667_19145): RNA polymerase sigma factor FliA [K02405]
pilG (NK667_29540): twitching motility response regulator PilG [K02657]
pilH (NK667_29545): twitching motility response regulator PilH [K02658]
NK667_29550: chemotaxis protein CheW [K02659]
NK667_29560: methyl-accepting chemotaxis protein [K02660]
csrA (NK667_02940): carbon storage regulator [K03563]
csrA (NK667_03825): carbon storage regulator [K03563]
csrA (NK667_16460): carbon storage regulator [K03563]
cpdA (NK667_24650): 3',5'-cyclic-AMP phosphodiesterase [K03651; EC 3.1.4.53]
NK667_29565: Hpt domain-containing protein [K06596]
NK667_29570: chemotaxis protein CheW [K06598]
NK667_03215: response regulator [K07678; EC 2.7.13.3]
uvrY (NK667_12905): UvrY\/SirA\/GacA family response regulator transcription factor [K07689]
NK667_20030: cyclic nucleotide-binding domain-containing protein [K10914]
NK667_26235: Crp/Fnr family transcriptional regulator [K10914]
crp (NK667_30540): cAMP-activated global transcriptional regulator CRP [K10914]
NK667_19270: sigma-54 dependent transcriptional regulator [K10941]
NK667_21845: PleD family two-component system response regulator [K11444; EC 2.7.7.65]
NK667_12815: type VI secretion protein VasK [K11891]
NK667_13950: type VI secretion system protein ImpL [K11891]
tssM (NK667_28115): type VI secretion system membrane subunit TssM [K11891]
tssK (NK667_12875): type VI secretion system baseplate subunit TssK [K11893]
tssK (NK667_13960): type VI secretion system baseplate subunit TssK [K11893]
tssK (NK667_28105): type VI secretion system baseplate subunit TssK [K11893]
tssG (NK667_12800): type VI secretion system baseplate subunit TssG [K11895]
tssG (NK667_13995): type VI secretion system baseplate subunit TssG [K11895]
tssG (NK667_28075): type VI secretion system baseplate subunit TssG [K11895]
tssC (NK667_12880): type VI secretion system contractile sheath large subunit [K11900]
tssC (NK667_13975): type VI secretion system contractile sheath large subunit [K11900]
tssC (NK667_28040): type VI secretion system contractile sheath large subunit [K11900]
tssB (NK667_12885): type VI secretion system contractile sheath small subunit [K11901]
tssB (NK667_13970): type VI secretion system contractile sheath small subunit [K11901]
tssB (NK667_28035): type VI secretion system contractile sheath small subunit [K11901]
tssA (NK667_13945): type VI secretion system protein TssA [K11902]
NK667_07695: Hcp family type VI secretion system effector [K11903]
NK667_12860: Hcp family type VI secretion system effector [K11903]
NK667_13980: Hcp family type VI secretion system effector [K11903]
NK667_27285: Hcp family type VI secretion system effector [K11903]
tssH (NK667_12855): type VI secretion system ATPase TssH [K11907]
tssH (NK667_14000): type VI secretion system ATPase TssH [K11907]
tssH (NK667_28080): type VI secretion system ATPase TssH [K11907]
NK667_28120: serine/threonine-protein phosphatase [K11915; EC 3.1.3.16]
NK667_21855: hybrid sensor histidine kinase/response regulator [K13490]
NK667_21850: chemotaxis response regulator protein-glutamate methylesterase [K13491; EC 3.1.1.61]
NK667_09720: glycosyltransferase [K18101; EC 2.4.1.-]
NK667_31660: ATP-binding protein [K20971]
NK667_24075: response regulator [K20972]
NK667_04380: response regulator [K20973; EC 2.7.13.3]
NK667_03275: ATP-binding protein [K20974; EC 2.7.13.3]
NK667_14275: PAS-domain containing protein [K20975; EC 2.7.13.3]
NK667_19215: Hpt domain-containing protein [K20976]
NK667_19220: fused response regulator\/phosphatase [K20977]
NK667_23625: diguanylate cyclase [K21021; EC 2.7.7.65]
NK667_12390: EAL domain-containing protein [K21023; EC 2.7.7.65]

This pathway is Biofilm formation - Pseudomonas aeruginosa - Pseudomonas nunensis.
KEGG pathway pnb02025
Class: Cellular Processes > Cellular community - prokaryotes

Surface colonization and subsequent biofilm formation and development provide numerous advantages to microorganisms. The main key actors relevant in the regulation of biofilm formation by Pseudomonas aeruginosa include cAMP/Vfr signaling, quorum sensing (QS) systems, Gac/Rsm pathway, and c-di-GMP signaling. cAMP/Vfr signaling regulates the transcription of hundreds of genes encoding diverse virulence factors, including the type 2 secretion system and type 3 secretion system and their associated toxins, type IV pili, and flagella. It is demonstrated that the accumulation of cAMP inhibits the attachment phase of biofilm formation. The QS systems are arranged hierarchically with the las system positively regulating both the rhl and PQS systems. These three QS systems are involved in the regulation of virulence factor production, biofilm maturation, and motility phenotypes. GacS/GacA two-component system is promoting the expression of two small regulatory RNAs, RsmY and RsmZ, which sequester the translational repressor RsmA. Titration of RsmA induces the production of sessile and biofilm determinants, whereas free RsmA leads to a planktonic and more virulent lifestyle. c-di-GMP is a ubiquitous bacterial second messenger. Synthesis and degradation of c-di-GMP is facilitated by diguanylate cyclases (DGC) and phosphodiesterases (PDE). High intracellular levels of c-di-GMP evoke the processes leading to the production of biofilm matrix, while a decrease in its level causes an increase in cell motility and transition into the planktonic forms of growth.
